Tricarboxylic acid cycle in Planktothrix rubescens CCAP 1459/22

Class: Carbohydrate metabolism. Proteins placed by automatic annotation (unreviewed entries).

Sub-pathway: (S)-malate from fumarate
Step 1 of 1: fumarate hydratase (EC 4.2.1.2). Genes: fumC (PLAN_50185, A0A6J7ZQQ8)
  (S)-malate = fumarate + H2O [RHEA:12460]

Sub-pathway: isocitrate from oxaloacetate
Step 1 of 2: citrate synthase (unknown stereospecificity) (EC 2.3.3.16); citrate (Si)-synthase (EC 2.3.3.1). Genes: gltA (PLAN_30101, A0A6J7ZLK7)
  oxaloacetate + acetyl-CoA + H2O = citrate + CoA + H(+) [RHEA:16845]
Step 2 of 2: aconitate hydratase (EC 4.2.1.3); 2-methylisocitrate dehydratase (EC 4.2.1.99). Genes: acnB (PLAN_120133, A0A6J7ZGD0)
  citrate = D-threo-isocitrate [RHEA:10336]
  (2S,3R)-3-hydroxybutane-1,2,3-tricarboxylate = 2-methyl-cis-aconitate + H2O [RHEA:17941]
